Flagellar assembly - Leptospira mayottensis
KEGG pathway lmay02040
Organism: Leptospira mayottensis (Prokaryotes > Bacteria > Spirochaetota > Leptospira)
The steps and any description are KEGG's general ones. This genome's genes are matched to them by orthology.
Class: Cellular Processes > Cell motility

## Genes
fliE (DPV73_06945): flagellar hook-basal body complex protein FliE [K02408]
DPV73_11830: flagellar basal body M-ring protein FliF [K02409]
DPV73_05365: flagellar motor switch protein FliG [K02410]
DPV73_11825: endoflagellar motor switch protein [K02410]
fliG (DPV73_13165): flagellar motor switch protein FliG [K02410]
DPV73_11820: flagellar assembly protein FliH [K02411]
fliI (DPV73_11810): flagellar protein export ATPase FliI [K02412; EC 7.4.2.8]
fliJ (DPV73_11805): flagellar export protein FliJ [K02413]
DPV73_10025: flagellar hook-length control protein FliK [K02414]
DPV73_03510: endoflagellar basal body-associated protein [K02415]
DPV73_13395: flagellar motor switch protein FliM [K02416]
fliN (DPV73_12335): flagellar motor switch protein FliN [K02417]
fliN (DPV73_13345): flagellar motor switch protein FliN [K02417]
fliO (DPV73_12340): flagellar biosynthetic protein FliO [K02418]
fliP (DPV73_12345): flagellar biosynthetic protein FliP [K02419]
fliQ (DPV73_12350): flagellar biosynthetic protein FliQ [K02420]
fliR (DPV73_12355): flagellar biosynthetic protein FliR [K02421]
flhA (DPV73_12365): flagellar biosynthesis protein FlhA [K02400]
DPV73_12360: endoflagellar biosynthesis protein [K02401]
flgA (DPV73_11655): flagella basal body P-ring formation protein FlgA [K02386]
flgB (DPV73_06955): flagellar basal body rod protein FlgB [K02387]
flgC (DPV73_06950): flagellar basal body rod protein FlgC [K02388]
DPV73_10030: endoflagellar hook capping protein [K02389]
DPV73_10035: flagellar hook protein FlgE [K02390]
DPV73_12660: flagellar biosynthesis protein FlgC [K02391]
flgG (DPV73_11650): flagellar basal-body rod protein FlgG [K02392]
DPV73_11660: flagellar biosynthesis protein FlgH [K02393]
DPV73_11665: flagellar basal body P-ring protein FlgI [K02394]
DPV73_11670: cell division protein [K02395]
DPV73_05690: flagellar hook-associated protein FlgK [K02396]
flgL (DPV73_05695): flagellar hook-associated protein 3 [K02397]
DPV73_08840: endoflagellar protein [K02406]
DPV73_13215: flagellin [K02406]
DPV73_13220: flagellin [K02406]
DPV73_14910: flagellin [K02406]
DPV73_14915: flagellin [K02406]
DPV73_08910: flagellar hook protein FliD [K02407]
fliS (DPV73_14335): flagellar export chaperone FliS [K02422]
DPV73_03520: motility protein A [K02556]
DPV73_08135: endoflagellar motor protein [K02556]
DPV73_03515: flagellar motor protein MotB [K02557]
DPV73_06630: endoflagellar motor protein [K02557]
DPV73_10755: flagellar biosynthesis anti-sigma factor FlgM [K02398]
DPV73_14045: RNA polymerase sigma factor RpoD [K03086]
rpoN (DPV73_14845): RNA polymerase sigma-54 factor [K03092]
DPV73_12385: RNA polymerase sigma factor WhiG [K02405]
